Organism: Vibrio agarilyticus. Proteins placed by automatic annotation (unreviewed entries).

Sub-pathway: L-ornithine from N(2)-acetyl-L-ornithine (linear)
Step 1 of 1: acetylornithine deacetylase (EC 3.5.1.16). Genes: argE (HGP28_11375, A0A7X8YHM0)
  N(2)-acetyl-L-ornithine + H2O = L-ornithine + acetate [RHEA:15941]

Sub-pathway: N(2)-acetyl-L-ornithine from L-glutamate
Step 1 of 4: amino-acid N-acetyltransferase (EC 2.3.1.1). Genes: argA (HGP28_09430, A0A7X8TQW1)
  L-glutamate + acetyl-CoA = N-acetyl-L-glutamate + CoA + H(+) [RHEA:24292]
Step 2 of 4: acetylglutamate kinase (EC 2.7.2.8). Genes: argB (HGP28_11365, A0A7X8TRE4)
  N-acetyl-L-glutamate + ATP = N-acetyl-L-glutamyl 5-phosphate + ADP [RHEA:14629]
Step 3 of 4: N-acetyl-gamma-glutamyl-phosphate reductase (EC 1.2.1.38). Genes: argC (HGP28_11370, A0A7X8TRH3)
  N-acetyl-L-glutamate 5-semialdehyde + phosphate + NADP(+) = N-acetyl-L-glutamyl 5-phosphate + NADPH + H(+) [RHEA:21588]
Step 4 of 4: acetylornithine transaminase (EC 2.6.1.11). Genes: argD (HGP28_17575, A0A7X8TTT5)
  N(2)-acetyl-L-ornithine + 2-oxoglutarate = N-acetyl-L-glutamate 5-semialdehyde + L-glutamate [RHEA:18049]

Sub-pathway: carbamoyl phosphate from bicarbonate
Step 1 of 1: carbamoyl-phosphate synthase (glutamine-hydrolyzing) (EC 6.3.5.5). Genes: carA (HGP28_05165, A0A7X8TPK4)
  hydrogencarbonate + L-glutamine + 2 ATP + H2O = carbamoyl phosphate + L-glutamate + 2 ADP + phosphate + 2 H(+) [RHEA:18633]
  L-glutamine + H2O = L-glutamate + NH4(+) [RHEA:15889]
Step 1 of 1: carbamoyl-phosphate synthase (glutamine-hydrolyzing) (EC 6.3.5.5); carbamoyl-phosphate synthase (ammonia) (EC 6.3.4.16). Genes: carB (HGP28_05160, A0A7X8TPD1)
  hydrogencarbonate + L-glutamine + 2 ATP + H2O = carbamoyl phosphate + L-glutamate + 2 ADP + phosphate + 2 H(+) [RHEA:18633]
  hydrogencarbonate + NH4(+) + 2 ATP = carbamoyl phosphate + 2 ADP + phosphate + 2 H(+) [RHEA:18029]

Sub-pathway: L-arginine from L-ornithine and carbamoyl phosphate
Step 2 of 3: argininosuccinate synthase (EC 6.3.4.5). Genes: argG (HGP28_11360, A0A7X8TRM1)
  L-citrulline + L-aspartate + ATP = 2-(N(omega)-L-arginino)succinate + AMP + diphosphate + H(+) [RHEA:10932]

Not placed at a step:
Other members. Genes: argR (HGP28_05695, A0A7X8TPJ9)

Pathway: L-arginine biosynthesis (amino-acid biosynthesis) in Vibrio agarilyticus.
